A KEGG organism pathway
Organism: Paenibacillus vortex (Prokaryotes > Bacteria > Bacilli > Paenibacillus)
The steps and any description are KEGG's general ones. This genome's genes are matched to them by orthology.

[Reaction sequence 1]
Step 1: GDP-mannose => GDP-4-dehydro-6-deoxy-D-mannose. GDP-mannose <=> GDP-4-dehydro-6-deoxy-D-mannose + H2O (R00888, EC 4.2.1.47). Catalysed by GDPmannose 4,6-dehydratase: PVOR_28864.
Step 2: GDP-4-dehydro-6-deoxy-D-mannose => GDP-L-fucose. GDP-L-fucose + NADP+ <=> GDP-4-dehydro-6-deoxy-D-mannose + NADPH + H+ (R05692, EC 1.1.1.271). Catalysed by GDP-L-fucose synthase: PVOR_28869.

[Reaction sequence 2 (genes listed for only part of it)]
Step 1: D-Fructose 6-phosphate <=> D-Mannose 6-phosphate. D-Mannose 6-phosphate <=> D-Fructose 6-phosphate (R00772, EC 5.3.1.8). Catalysed by mannose-6-phosphate isomerase: PVOR_27694.
Step 2: D-Mannose 6-phosphate <=> D-Mannose 1-phosphate. Reaction R01818. No gene is listed for this step.
Step 3: D-Mannose 1-phosphate => GDP-mannose. GTP + D-Mannose 1-phosphate <=> Diphosphate + GDP-mannose (R00885, EC 2.7.7.13). Catalysed by mannose-1-phosphate guanylyltransferase: PVOR_28829.

[Further reactions]
D-Fructose 6-phosphate => D-Fructose 1,6-bisphosphate. ATP + D-Fructose 6-phosphate <=> ADP + D-Fructose 1,6-bisphosphate (R00756, EC 2.7.1.11). Catalysed by 6-phosphofructokinase 1: PVOR_24779.
D-Fructose 1,6-bisphosphate => D-Fructose 6-phosphate. D-Fructose 1,6-bisphosphate + H2O <=> D-Fructose 6-phosphate + Orthophosphate (R00762, EC 3.1.3.11). Catalysed by fructose-1,6-bisphosphatase II: glpX (PVOR_27130).
D-Fructose 1,6-bisphosphate <=> D-Glyceraldehyde 3-phosphate. D-Fructose 1,6-bisphosphate <=> Glycerone phosphate + D-Glyceraldehyde 3-phosphate (R01068, EC 4.1.2.13). Catalysed by fructose-bisphosphate aldolase, class II: PVOR_02761.
D-Glyceraldehyde 3-phosphate <=> Glycerone phosphate (R01015, EC 5.3.1.1). Catalysed by triosephosphate isomerase (TIM): PVOR_03235.
D-Fructose 1-phosphate <=> Glycerone phosphate + D-Glyceraldehyde (R02568, EC 4.1.2.13). Catalysed by fructose-bisphosphate aldolase, class II: PVOR_02761.
D-Fructose 1-phosphate => D-Fructose 1,6-bisphosphate. ATP + D-Fructose 1-phosphate <=> ADP + D-Fructose 1,6-bisphosphate (R13203, EC 2.7.1.56). Catalysed by 1-phosphofructokinase: PVOR_27100.
D-Fructose => D-Fructose 1-phosphate. Protein N(pi)-phospho-L-histidine + D-Fructose <=> Protein histidine + D-Fructose 1-phosphate (R03232, EC 2.7.1.202). Catalysed by fructose PTS system EIIBC or EIIC component: PVOR_27095.
D-Mannose => D-Mannose 6-phosphate. Protein N(pi)-phospho-L-histidine + D-Mannose <=> Protein histidine + D-Mannose 6-phosphate (R02630, EC 2.7.1.191). Catalysed by mannose PTS system EIIBCA component: PVOR_03800.
L-Rhamnose <=> L-Rhamnulose (R02437, EC 5.3.1.14). Catalysed by L-rhamnose isomerase: PVOR_21234.
L-Rhamnulose => L-Rhamnulose 1-phosphate. ATP + L-Rhamnulose <=> ADP + L-Rhamnulose 1-phosphate (R03014, EC 2.7.1.5). Catalysed by rhamnulokinase: PVOR_21079, PVOR_21229.
D-Sorbitol <=> D-Fructose. D-Sorbitol + NAD+ <=> D-Fructose + NADH + H+ (R00875, EC 1.1.1.14). Catalysed by L-iditol 2-dehydrogenase: PVOR_05708, PVOR_25608.
alpha-D-Glucose <=> D-Fructose (R00878, EC 5.3.1.5). Catalysed by xylose isomerase: PVOR_30138.
L-Fucose <=> L-Fuculose (R03163, EC 5.3.1.25, 5.3.1.3). Catalysed by L-fucose/D-arabinose isomerase: fucI (PVOR_21089).
L-Fuculose 1-phosphate => (S)-Lactaldehyde + Glycerone phosphate. L-Fuculose 1-phosphate <=> Glycerone phosphate + (S)-Lactaldehyde (R02262, EC 4.1.2.17). Catalysed by L-fuculose-phosphate aldolase: PVOR_21084.
D-Allose 6-phosphate <=> D-Allulose 6-phosphate (R09030, EC 5.3.1.6). Catalysed by ribose 5-phosphate isomerase B: PVOR_32056.
L-Fucono-1,5-lactone => L-Fuconate. L-Fucono-1,5-lactone + H2O <=> L-Fuconate (R10689, EC 3.1.1.120). Catalysed by L-fucono-1,5-lactonase: PVOR_26293.
alpha-L-Fucopyranose <=> beta-L-Fucopyranose (R10764, EC 5.1.3.29). Catalysed by L-fucose mutarotase: PVOR_21074.
D-Mannitol 1-phosphate <=> D-Fructose 6-phosphate. D-Mannitol 1-phosphate + NAD+ <=> D-Fructose 6-phosphate + NADH + H+ (R00758, EC 1.1.1.17). Catalysed by mannitol-1-phosphate 5-dehydrogenase: PVOR_01135.
Mannitol => D-Mannitol 1-phosphate. Protein N(pi)-phospho-L-histidine + Mannitol <=> Protein histidine + D-Mannitol 1-phosphate (R02704, EC 2.7.1.197). Catalysed by mannitol PTS system EIIA component: PVOR_01140; mannitol PTS system EIICBA or EIICB component: PVOR_01150.

[Compounds on the reference map, across all species]
D-Fructose 6-phosphate; D-Fructose; GDP-mannose; Glycerone phosphate; D-Glyceraldehyde 3-phosphate; D-Mannose; (S)-Lactate; L-Sorbose; alpha-D-Glucose; D-Mannose 6-phosphate; GDP-L-fucose; D-Fructose 1,6-bisphosphate; Mannitol; (S)-Lactaldehyde; Mannan; L-Rhamnose; D-Glyceraldehyde; D-Mannose 1-phosphate; D-Mannitol 1-phosphate; beta-D-Fructose 2,6-bisphosphate; D-Sorbitol; L-Rhamnulose; GDP-D-mannuronate; L-Fucose; D-Fructose 1-phosphate; Sorbitol 6-phosphate; L-Fuculose 1-phosphate; L-Rhamnulose 1-phosphate; GDP-4-dehydro-6-deoxy-D-mannose; Fructan; D-Allose; L-Fuconate; L-Fuculose; (Alginate)n; L-Rhamnonate; L-Rhamnofuranose; 1,4-beta-D-Mannan; Sorbose 1-phosphate; D-Allose 6-phosphate; GDP-6-deoxy-D-talose; L-Fucose 1-phosphate; L-Rhamnono-1,4-lactone; GDP-6-deoxy-D-mannose; beta-D-Fructose 2-phosphate; 2-Dehydro-3-deoxy-L-fuconate; 2-Dehydro-3-deoxy-L-rhamnonate; (beta-D-Mannuronate)n; Oligouronide with 4-deoxy-alpha-L-erythro-hex-4-enopyranuronosyl group; ADP-mannose; 2-(alpha-D-Mannosyl)-3-phosphoglycerate; 2-O-(alpha-D-Mannosyl)-D-glycerate; L-Fucono-1,5-lactone; D-Allulose 6-phosphate; 2,4-Diketo-3-deoxy-L-fuconate; beta-L-Fucopyranose

Name of this pathway: Fructose and mannose metabolism - Paenibacillus vortex
KEGG pathway pvo00051
Class: Metabolism > Carbohydrate metabolism

[Modules complete in this genome]
GDP-L-Fuc biosynthesis, GDP-Man => GDP-L-Fuc (M01016)

[Related pathways]
Glycolysis / Gluconeogenesis; Galactose metabolism; Ascorbate and aldarate metabolism; Amino sugar and nucleotide sugar metabolism; Pyruvate metabolism
